Pathway: Arginine and proline metabolism - Aquirufa antheringensis
KEGG pathway aanh00330
Organism: Aquirufa antheringensis (Prokaryotes > Bacteria > Bacteroidota > Aquirufa)
Genes are placed on KEGG's reference pathway by orthology. The organism may not use every step.
Class: Metabolism > Amino acid metabolism

## Proline metabolism (module M00972, complete in this genome)
Step 1: L-Ornithine <=> L-Glutamate 5-semialdehyde. L-Ornithine + 2-Oxoglutarate <=> L-Glutamate 5-semialdehyde + L-Glutamate (R00667, EC 2.6.1.13). Catalysed by ornithine--oxo-acid transaminase: rocD (G9X63_07520).
Step 2: L-Glutamate 5-semialdehyde <=> (S)-1-Pyrroline-5-carboxylate. L-Glutamate 5-semialdehyde <=> (S)-1-Pyrroline-5-carboxylate + H2O (R03314). Non-enzymatic.
Step 3: (S)-1-Pyrroline-5-carboxylate <=> L-Proline. L-Proline + NAD+ <=> (S)-1-Pyrroline-5-carboxylate + NADH + H+ (R01248, EC 1.5.1.2). Catalysed by pyrroline-5-carboxylate reductase: G9X63_01010. Alternatively: L-Proline + NADP+ <=> (S)-1-Pyrroline-5-carboxylate + NADPH + H+ (R01251, EC 1.5.1.2). Catalysed by pyrroline-5-carboxylate reductase: G9X63_01010.
Step 4: L-Proline => (S)-1-Pyrroline-5-carboxylate. L-Proline + Quinone <=> (S)-1-Pyrroline-5-carboxylate + Hydroquinone (R01253, EC 1.5.5.2). Catalysed by proline dehydrogenase: G9X63_03370.

## Proline biosynthesis, glutamate => proline (module M00015, complete in this genome)
Step 1: L-Glutamate => L-Glutamyl 5-phosphate. ATP + L-Glutamate <=> ADP + L-Glutamyl 5-phosphate (R00239, EC 2.7.2.11). Catalysed by glutamate 5-kinase: proB (G9X63_03310).
Step 2: L-Glutamyl 5-phosphate => L-Glutamate 5-semialdehyde. L-Glutamate 5-semialdehyde + Orthophosphate + NADP+ <=> L-Glutamyl 5-phosphate + NADPH + H+ (R03313, EC 1.2.1.41). Catalysed by glutamate-5-semialdehyde dehydrogenase: G9X63_08295.
Step 3: L-Glutamate 5-semialdehyde <=> (S)-1-Pyrroline-5-carboxylate. L-Glutamate 5-semialdehyde <=> (S)-1-Pyrroline-5-carboxylate + H2O (R03314). Non-enzymatic.
Step 4: (S)-1-Pyrroline-5-carboxylate <=> L-Proline. Reaction R01251 (G9X63_01010), as in step 3 of module M00972.

## Further reactions
  L-Arginine => Agmatine. L-Arginine <=> Agmatine + CO2 (R00566, EC 4.1.1.19). Catalysed by arginine decarboxylase: G9X63_06885.
  N4-Acetylaminobutanal => 4-Acetamidobutanoate. N4-Acetylaminobutanal + NAD+ + H2O <=> 4-Acetamidobutanoate + NADH + H+ (R05050, EC 1.2.1.3). Catalysed by aldehyde dehydrogenase (NAD+): G9X63_10020.
  L-Glutamate 5-semialdehyde => L-Glutamate. L-Glutamate 5-semialdehyde + NADP+ + H2O <=> L-Glutamate + NADPH + H+ (R13148, EC 1.2.1.88). Catalysed by 1-pyrroline-5-carboxylate dehydrogenase: pruA (G9X63_03855).
  Agmatine => N-Carbamoylputrescine. Agmatine + H2O <=> N-Carbamoylputrescine + Ammonia (R01416, EC 3.5.3.12). Catalysed by agmatine deiminase: G9X63_00455.
  N-Carbamoylputrescine => Putrescine. N-Carbamoylputrescine + H2O <=> Putrescine + CO2 + Ammonia (R01152, EC 3.5.1.53). Catalysed by N-carbamoylputrescine amidase: G9X63_00550.
  4-Aminobutyraldehyde => 4-Aminobutanoate. 4-Aminobutyraldehyde + NADP+ + H2O <=> 4-Aminobutanoate + NADPH + H+ (R01986, EC 1.2.1.3). Catalysed by aldehyde dehydrogenase (NAD+): G9X63_10020.
  4-Aminobutyraldehyde => 4-Aminobutanoate. 4-Aminobutyraldehyde + NAD+ + H2O <=> 4-Aminobutanoate + NADH + H+ (R02549, EC 1.2.1.3). Catalysed by aldehyde dehydrogenase (NAD+): G9X63_10020.
  Carboxyspermidine => Spermidine. Carboxyspermidine <=> Spermidine + CO2 (R09081, EC 4.1.1.96). Catalysed by carboxynorspermidine decarboxylase: nspC (G9X63_10590).
  N1-[(S)-3-amino-3-carboxypropyl]agmatine => N1-(3-Aminopropyl)agmatine. N1-[(S)-3-amino-3-carboxypropyl]agmatine <=> N1-(3-Aminopropyl)agmatine + CO2 (R13284, EC 4.1.1.127). Catalysed by carboxyaminopropylagmatine decarboxylase: nspC.
  L-Glutamate 5-semialdehyde => L-Glutamate. L-Glutamate 5-semialdehyde + NAD+ + H2O <=> L-Glutamate + NADH + H+ (R00245, EC 1.2.1.88). Catalysed by 1-pyrroline-5-carboxylate dehydrogenase: pruA.
  (S)-1-Pyrroline-5-carboxylate => L-Glutamate. (S)-1-Pyrroline-5-carboxylate + NAD+ + 2 H2O <=> L-Glutamate + NADH + H+ (R00707, EC 1.2.1.88). Catalysed by 1-pyrroline-5-carboxylate dehydrogenase: pruA.
  L-1-Pyrroline-3-hydroxy-5-carboxylate => Hydroxyproline. Hydroxyproline + NAD+ <=> L-1-Pyrroline-3-hydroxy-5-carboxylate + NADH + H+ (R03291, EC 1.5.1.2). Catalysed by pyrroline-5-carboxylate reductase: G9X63_01010.
  L-1-Pyrroline-3-hydroxy-5-carboxylate => Hydroxyproline. Hydroxyproline + NADP+ <=> L-1-Pyrroline-3-hydroxy-5-carboxylate + NADPH + H+ (R03293, EC 1.5.1.2). Catalysed by pyrroline-5-carboxylate reductase: G9X63_01010.
  L-4-Hydroxyglutamate semialdehyde => L-erythro-4-Hydroxyglutamate. L-erythro-4-Hydroxyglutamate + NADH + H+ <=> L-4-Hydroxyglutamate semialdehyde + NAD+ + H2O (R05051, EC 1.2.1.88). Catalysed by 1-pyrroline-5-carboxylate dehydrogenase: pruA.
  L-erythro-4-Hydroxyglutamate => (4R)-4-Hydroxy-2-oxoglutarate. L-erythro-4-Hydroxyglutamate + 2-Oxoglutarate <=> (4R)-4-Hydroxy-2-oxoglutarate + L-Glutamate (R05052, EC 2.6.1.1). Catalysed by aspartate aminotransferase: G9X63_01750.
  L-1-Pyrroline-3-hydroxy-5-carboxylate => L-erythro-4-Hydroxyglutamate. L-1-Pyrroline-3-hydroxy-5-carboxylate + NAD+ + 2 H2O <=> L-erythro-4-Hydroxyglutamate + NADH + H+ (R04444, EC 1.2.1.88). Catalysed by 1-pyrroline-5-carboxylate dehydrogenase: pruA.
  L-1-Pyrroline-3-hydroxy-5-carboxylate => L-erythro-4-Hydroxyglutamate. L-1-Pyrroline-3-hydroxy-5-carboxylate + NADP+ + 2 H2O <=> L-erythro-4-Hydroxyglutamate + NADPH + H+ (R04445, EC 1.2.1.88). Catalysed by 1-pyrroline-5-carboxylate dehydrogenase: pruA.
  Carboxynorspermidine => Norspermidine. Carboxynorspermidine <=> Norspermidine + CO2 (R09082, EC 4.1.1.96). Catalysed by carboxynorspermidine decarboxylase: nspC.

## Modules complete in this genome
  Proline biosynthesis, glutamate => proline (M00015)
  Proline degradation, proline => glutamate (M00970)
  Proline metabolism (M00972)
